Pathway: Galactose metabolism - Lysobacter gummosus
KEGG pathway lgu00052
Organism: Lysobacter gummosus (Prokaryotes > Bacteria > other Gammaproteobacteria > Lysobacter)
Derived from the reference map by orthology, which does not show that the pathway is active here.
Class: Metabolism > Carbohydrate metabolism

[Galactonate degradation, De Ley-Doudoroff pathway, galactonate => glycerate-3P (module M00552, complete in this genome)]
1) D-Galactonate => 2-Dehydro-3-deoxy-D-galactonate. D-Galactonate <=> 2-Dehydro-3-deoxy-D-galactonate + H2O (R03033, EC 4.2.1.6). Catalysed by galactonate dehydratase: dgoD (LG3211_0292).
2) 2-Dehydro-3-deoxy-D-galactonate => 2-Dehydro-3-deoxy-6-phospho-D-galactonate. ATP + 2-Dehydro-3-deoxy-D-galactonate <=> ADP + 2-Dehydro-3-deoxy-6-phospho-D-galactonate (R03387, EC 2.7.1.58). Catalysed by 2-dehydro-3-deoxygalactonokinase: LG3211_0294, LG3211_1660, dgoK (LG3211_4573).
3) 2-Dehydro-3-deoxy-6-phospho-D-galactonate => D-Glyceraldehyde 3-phosphate. 2-Dehydro-3-deoxy-6-phospho-D-galactonate <=> Pyruvate + D-Glyceraldehyde 3-phosphate (R01064, EC 4.1.2.21). Catalysed by 2-dehydro-3-deoxyphosphogalactonate aldolase: LG3211_0291, LG3211_1661, LG3211_4574.
4) D-Glyceraldehyde 3-phosphate => 3-Phospho-D-glyceroyl phosphate. D-Glyceraldehyde 3-phosphate + Orthophosphate + NAD+ <=> 3-Phospho-D-glyceroyl phosphate + NADH + H+ (R01061, EC 1.2.1.12). Catalysed by glyceraldehyde 3-phosphate dehydrogenase (phosphorylating): gap (LG3211_0998).
5) 3-Phospho-D-glyceroyl phosphate => 3-Phospho-D-glycerate. ATP + 3-Phospho-D-glycerate <=> ADP + 3-Phospho-D-glyceroyl phosphate (R01512, EC 2.7.2.3). Catalysed by phosphoglycerate kinase: pgk (LG3211_1014).

[Galactose degradation, Leloir pathway, galactose => alpha-D-glucose-1P (module M00632, partly present)]
1) D-Galactose <=> alpha-D-Galactose (R10619, EC 5.1.3.3). Catalysed by aldose 1-epimerase: LG3211_0297.
2) alpha-D-Galactose => alpha-D-Galactose 1-phosphate. Reaction R01092. No gene is listed for this step.
3) alpha-D-Galactose 1-phosphate + UDP-glucose <=> UDP-alpha-D-galactose + D-Glucose 1-phosphate. Reaction R00955. No gene is listed for this step.
4) UDP-alpha-D-galactose <=> UDP-glucose. UDP-glucose <=> UDP-alpha-D-galactose (R00291, EC 5.1.3.2). Catalysed by UDP-glucose 4-epimerase: galE (LG3211_3665), galE (LG3211_3853).

[Further reactions]
- D-Tagatose 6-phosphate <=> D-Tagatose 1,6-bisphosphate. D-Tagatose 6-phosphate + ATP <=> D-Tagatose 1,6-bisphosphate + ADP (R03236, EC 2.7.1.11). Catalysed by ATP-dependent phosphofructokinase / diphosphate-dependent phosphofructokinase: LG3211_0908.
- Lactose => alpha-D-Glucose + D-Galactose. Lactose + H2O <=> alpha-D-Glucose + D-Galactose (R01678, EC 3.2.1.23). Catalysed by beta-galactosidase: LG3211_0289.
- alpha-D-Glucose <=> alpha-D-Glucose 6-phosphate. ATP + alpha-D-Glucose <=> ADP + alpha-D-Glucose 6-phosphate (R01786, EC 2.7.1.2). Catalysed by glucokinase: LG3211_0172, glk (LG3211_2769), glk (LG3211_3659).
- Galactan => D-Galactose. Galactan + H2O <=> D-Galactose + Galactan (R01105, EC 3.2.1.23). Catalysed by beta-galactosidase: LG3211_0289.
- alpha-D-Galactosyl-(1->3)-1D-myo-inositol <=> D-Galactose + myo-Inositol. alpha-D-Galactosyl-(1->3)-1D-myo-inositol + H2O <=> myo-Inositol + D-Galactose (R01194, EC 3.2.1.22). Catalysed by alpha-galactosidase: agaA (LG3211_0296), LG3211_0298, agaA (LG3211_2557).
- Raffinose => Sucrose. Raffinose + H2O <=> D-Galactose + Sucrose (R01103, EC 3.2.1.22). Catalysed by alpha-galactosidase: agaA, LG3211_0298.
- Sucrose => D-Glucose + D-Fructose. Sucrose + H2O <=> D-Fructose + D-Glucose (R00801, EC 3.2.1.20). Catalysed by alpha-glucosidase: LG3211_0526, LG3211_4564, LG3211_4806.
- Melibiose => D-Galactose + D-Glucose. Melibiose + H2O <=> D-Galactose + D-Glucose (R01101, EC 3.2.1.22). Catalysed by alpha-galactosidase: agaA, LG3211_0298.
- Stachyose => D-Galactose + Raffinose. Stachyose + H2O <=> Raffinose + D-Galactose (R03634, EC 3.2.1.22). Catalysed by alpha-galactosidase: agaA, LG3211_0298.
- D-Gal alpha 1->6D-Gal alpha 1->6D-Glucose => Melibiose + D-Galactose. D-Gal alpha 1->6D-Gal alpha 1->6D-Glucose + H2O <=> D-Galactose + Melibiose (R05549, EC 3.2.1.22). Catalysed by alpha-galactosidase: agaA, LG3211_0298.
- D-Glucose 1-phosphate <=> UDP-glucose. UTP + D-Glucose 1-phosphate <=> Diphosphate + UDP-glucose (R00289, EC 2.7.7.9). Catalysed by UTP--glucose-1-phosphate uridylyltransferase: galU (LG3211_2906).
- D-Glucose 1-phosphate <=> alpha-D-Glucose 6-phosphate (R00959, EC 5.4.2.2). Catalysed by phosphoglucomutase: pgm (LG3211_2489); phosphomannomutase / phosphoglucomutase: LG3211_0444.
- 3-beta-D-Galactosyl-sn-glycerol <=> Glycerol + D-Galactose. 3-beta-D-Galactosyl-sn-glycerol + H2O <=> D-Galactose + Glycerol (R01104, EC 3.2.1.22). Catalysed by alpha-galactosidase: agaA, LG3211_0298.
- Epimelibiose <=> D-Mannose + D-Galactose. Epimelibiose + H2O <=> D-Mannose + D-Galactose (R01329, EC 3.2.1.22). Catalysed by alpha-galactosidase: agaA, LG3211_0298.
- Melibiitol <=> D-Sorbitol + D-Galactose. Melibiitol + H2O <=> D-Sorbitol + D-Galactose (R02926, EC 3.2.1.22). Catalysed by alpha-galactosidase: agaA, LG3211_0298.

[Compounds on the reference map, across all species]
UDP-glucose; D-Glucose; UDP-alpha-D-galactose; D-Fructose 6-phosphate; Sucrose; D-Fructose; D-Glucose 1-phosphate; Glycerone phosphate; Glycerol; D-Glyceraldehyde 3-phosphate; D-Galactose; myo-Inositol; D-Mannose; Lactose; alpha-D-Glucose; alpha-D-Galactose 1-phosphate; Raffinose; D-Glyceraldehyde; alpha-D-Glucose 6-phosphate; D-Sorbitol; D-Tagatose; D-Galactonate; alpha-D-Galactose; D-Tagatose 6-phosphate; D-Galactose 6-phosphate; N-Acetyl-D-galactosamine; 2-Dehydro-3-deoxy-D-galactonate; alpha-D-Galactosyl-(1->3)-1D-myo-inositol; 2-Dehydro-3-deoxy-6-phospho-D-galactonate; Stachyose; Galactitol; D-Galactosamine; D-Galactono-1,5-lactone; D-Galactono-1,4-lactone; UDP-alpha-D-galactofuranose; D-Tagatose 1,6-bisphosphate; Lactose 6'-phosphate; Melibiitol; Epimelibiose; 3-beta-D-Galactosyl-sn-glycerol; Melibiose; D-Gal alpha 1->6D-Gal alpha 1->6D-Glucose; Galactan; Galactitol 1-phosphate; N-Acetyl-D-galactosamine 6-phosphate; D-Galactosamine 6-phosphate

[Modules complete in this genome]
- Galactonate degradation, De Ley-Doudoroff pathway, galactonate => glycerate-3P (M00552)

[Related pathways]
- Glycolysis / Gluconeogenesis; Pentose phosphate pathway; Pentose and glucuronate interconversions; Fructose and mannose metabolism; Amino sugar and nucleotide sugar metabolism
